Riboflavin biosynthesis in Aquirufa rosea

Class: Cofactor biosynthesis. Proteins placed by automatic annotation (unreviewed entries).

Sub-pathway: 2-hydroxy-3-oxobutyl phosphate from D-ribulose 5-phosphate
Step 1 of 1: 3,4-dihydroxy-2-butanone-4-phosphate synthase (EC 4.1.99.12); GTP cyclohydrolase II (EC 3.5.4.25). Genes: ribBA (ESB04_11130, A0A4Q1BXL5)
  D-ribulose 5-phosphate = (2S)-2-hydroxy-3-oxobutyl phosphate + formate + H(+) [RHEA:18457]
  GTP + 4 H2O = 2,5-diamino-6-hydroxy-4-(5-phosphoribosylamino)-pyrimidine + formate + 2 phosphate + 3 H(+) [RHEA:23704]

Sub-pathway: 5-amino-6-(D-ribitylamino)uracil from GTP
Step 2 of 4: diaminohydroxyphosphoribosylaminopyrimidine deaminase (EC 3.5.4.26); 5-amino-6-(5-phosphoribosylamino)uracil reductase (EC 1.1.1.193). Genes: ribD (ESB04_09015, A0A4Q1BYJ6)
  2,5-diamino-6-hydroxy-4-(5-phosphoribosylamino)-pyrimidine + H2O + H(+) = 5-amino-6-(5-phospho-D-ribosylamino)uracil + NH4(+) [RHEA:21868]
  5-amino-6-(5-phospho-D-ribitylamino)uracil + NADP(+) = 5-amino-6-(5-phospho-D-ribosylamino)uracil + NADPH + H(+) [RHEA:17845]

Sub-pathway: riboflavin from 2-hydroxy-3-oxobutyl phosphate and 5-amino-6-(D-ribitylamino)uracil
Step 1 of 2: 6,7-dimethyl-8-ribityllumazine synthase (EC 2.5.1.78). Genes: ribH (ESB04_05375, A0A4Q1BZV2)
  (2S)-2-hydroxy-3-oxobutyl phosphate + 5-amino-6-(D-ribitylamino)uracil = 6,7-dimethyl-8-(1-D-ribityl)lumazine + phosphate + 2 H2O + H(+) [RHEA:26152]
